# Corynebacterium pseudotuberculosis SigK

Carbohydrate-active enzymes of this genome, by CAZy family (locus or protein name [GenBank protein]).
Taxonomy ID: 1719
Lineage: cellular organisms; Bacteria; Bacillati; Actinomycetota; Actinomycetes; Mycobacteriales; Corynebacteriaceae; Corynebacterium
Glycoside Hydrolases (GH) in 18 proteins; GlycosylTransferases (GT) in 27 proteins; Carbohydrate Esterases (CE) in 5 proteins; Carbohydrate-Binding Modules (CBM) in 3 proteins

GH3
  CPSIGK_03370 [QGY48870.1]
GH13
  CPSIGK_00240 [QGY48313.1]
  CPSIGK_08835 [QGY49846.1]
GH15
  CPSIGK_10250 [QGY50107.1]
GH18
  CPSIGK_03580 [QGY48907.1]
GH25
  CPSIGK_00335 [QGY48330.1]
GH32
  CPSIGK_09200 [QGY49917.1]
GH33
  CPSIGK_01970 [QGY48621.1]
GH76
  CPSIGK_03740 [QGY48933.1]
GH77
  CPSIGK_05420 (MalQ) [QGY49230.1]
GH183
  CPSIGK_00995 [QGY48444.1]
GHnc
  CPSIGK_09725 [QGY50016.1]
  CPSIGK_09570 [QGY49986.1]
  CPSIGK_10155 [QGY50093.1]
  CPSIGK_10060 [QGY50076.1]
GT2
  CPSIGK_03235 [QGY48847.1]
  CPSIGK_02530 [QGY48721.1]
  CPSIGK_08030 [QGY49702.1]
  CPSIGK_00555 [QGY48371.1]
GT4
  CPSIGK_01535 [QGY48543.1]
  CPSIGK_06015 [QGY49333.1]
  CPSIGK_07200 [QGY49546.1]
  CPSIGK_03340 [QGY48866.1]
  CPSIGK_01320 (MshA) [QGY48500.1]
  CPSIGK_09190 (GlgA) [QGY49915.1]
GT20
  CPSIGK_04280 [QGY49035.1]
GT28
  CPSIGK_06135 (MurG) [QGY49355.1]
GT35
  CPSIGK_06365 (GlgP) [QGY49399.1]
GT39
  CPSIGK_09760 [QGY50023.1]
GT51
  CPSIGK_10290 [QGY50115.1]
  CPSIGK_01035 [QGY48449.1]
GT53
  CPSIGK_00510 [QGY48363.1]
GT81
  CPSIGK_09220 [QGY49921.1]
GT85
  CPSIGK_00515 [QGY48364.1]
GT87
  CPSIGK_03955 [QGY48972.1]
  CPSIGK_03045 [QGY50214.1]
  CPSIGK_03260 [QGY48852.1]
GT89
  CPSIGK_03250 [QGY48850.1]
GT119
  CPSIGK_06130 [QGY49354.1]
  CPSIGK_00180 [QGY48303.1]
GTnc
  CPSIGK_07125 [QGY49538.1]
  CPSIGK_00870 [QGY48421.1]
CE1
  CPSIGK_03255 [QGY48851.1]
  CPSIGK_03265 [QGY48853.1]
CE9
  CPSIGK_10400 [QGY50137.1]
CE14
  CPSIGK_09285 (MshB) [QGY49934.1]
  CPSIGK_09515 (McA) [QGY49976.1]
CBM48+GH13
  CPSIGK_09615 (PulA) [QGY49995.1]
  CPSIGK_08840 (GlgB) [QGY49847.1]
  CPSIGK_06265 (GlgX) [QGY49379.1]